A pathway in Rattus norvegicus.

Interactions (the order is not curated; it follows the arrows of the diagram):
1. Eda -> Edar:Edaradd complex
2. Edar:Edaradd complex -> p50:p65 complex
3. p50:p65 complex binds Nf-kB
4. Nf-kB -> Dkk4:NEWGENE_1307313 (Dkk1) complex
5. Nf-kB binds Shh
6. Nf-kB binds Ltb
7. Nf-kB -> Sostdc1
8. Dkk4:NEWGENE_1307313 (Dkk1) complex -| Wnt3
9. Sostdc1 -| Bmp1
10. Gli1:Ptch1:Shh complex -> [Cell growth]
11. Relb:Ltb complex -> [Cell differentiation]

Genes and proteins (13): Bmp1, Wnt3, Eda, Relb, Ltb, Edar, Dkk4, Sostdc1, Edaradd, Dkk1, Gli1, Ptch1, Shh

Pathway name: EDA signaling in hair follicle development
Rattus norvegicus pathway, WikiPathways WP3930
This pathway was inferred from Mus musculus pathway "EDA Signalling in Hair Follicle Development", WP3652 revision 89222, with a 82.0% conversion rate.
Classified as: signaling pathway; altered nuclear factor kappa B signaling pathway; hair follicle cell; nuclear factor kappa B signaling pathway

EDA protein regulation of hair follicle growth and differentiation through activation Nf-kB pathway occurring by binding of p65/p50 complex. The new protein complex of Nf-kB/p65/p50 activates Wnt and Bmp pathway inhibitors stopping induction/patterning. Nf-kB complex then binds with Ltb and Shh to activate pathways for growth and differentiation. This pathway is based on figure 4 from Cui et al.

Linked pathways: Cell differentiation; Cell growth
Diagram labels: Induction / patterning
Notes on components:
- Bmp1: BMP Not Specified
- [Cell growth]: Identifier Not Found
- Ptch1: Ptc Not Specified
References:
- Cui CY et al. (2006) Ectodysplasin regulates the lymphotoxin-beta pathway for hair differentiation. Proc Natl Acad Sci U S A. PMID 16738056